EMBL GEMs Zobellia uliginosa MAR 2009 138: Other Amino Acid Metabolism
Organism: Zobellia uliginosa MAR 2009 138
3 reactions and 2 genes.
The model file names no subsystems; reactions are grouped by the subsystem or pathway that their identifiers have in BiGG, VMH, KEGG or MetaCyc, so a group may be only a fragment of its pathway.

- Choline + NAD+ => Betaine aldehyde + H+ + NADH in the cytosol. Choline dehydrogenase (EC 1.1.1.1), no gene assigned.
- D-Alanine + H2O + O2 => Hydrogen peroxide + Ammonium + Pyruvate in the cytosol. D amino acid oxidase (EC 1.4.3.3), encoded by WP_038235700.1.
- L-Alanine + Reduced glutathione => Cys-Gly + 5 L Glutamyl L alanine in the cytosol. G glutamyltransferase (EC 2.3.2.2), encoded by WP_038233059.1.